# Glyoxylate and dicarboxylate metabolism - Diuraphis noxia (Russian wheat aphid)
KEGG pathway dnx00630
Organism: Diuraphis noxia (Russian wheat aphid) (Eukaryotes > Animals > Insects > other Insecta)
Derived from the reference map by orthology, which does not show that the pathway is active here.
Class: Metabolism > Carbohydrate metabolism

[Photorespiration (module M00532, partly present)]
(1) D-Ribulose 1,5-bisphosphate => 2-Phosphoglycolate + 3-Phospho-D-glycerate. Reaction R03140. No gene is listed for this step.
(2) 2-Phosphoglycolate => Glycolate. 2-Phosphoglycolate + H2O <=> Glycolate + Orthophosphate (R01334, EC 3.1.3.18). Catalysed by phosphoglycolate phosphatase: 107167548.
(3) Glycolate + Oxygen <=> Glyoxylate + Hydrogen peroxide (R00475, EC 1.1.3.15). Catalysed by (S)-2-hydroxy-acid oxidase: Hao (107162765).
(4) Hydrogen peroxide => Oxygen. 2 Hydrogen peroxide <=> Oxygen + 2 H2O (R00009, EC 1.11.1.6). Catalysed by catalase: Cat (107161908).
(5) From the product of step 3: Glyoxylate + L-Glutamate => 2-Oxoglutarate + Glycine. Glycine + 2-Oxoglutarate <=> Glyoxylate + L-Glutamate (R00372, EC 2.6.1.44). Catalysed by alanine-glyoxylate transaminase / (R)-3-amino-2-methylpropionate-pyruvate transaminase: 107162134.
  Alternative to step 5: Glyoxylate => Glycine. L-Alanine + Glyoxylate <=> Pyruvate + Glycine (R00369, EC 2.6.1.44). Catalysed by alanine-glyoxylate transaminase / (R)-3-amino-2-methylpropionate-pyruvate transaminase: 107162134.
(6) Glycine => L-Serine. 5,10-Methylenetetrahydrofolate + Glycine + H2O <=> Tetrahydrofolate + L-Serine (R00945, EC 2.1.2.1). Catalysed by glycine hydroxymethyltransferase: Shmt (107170139).
(7) L-Serine + Glyoxylate => Hydroxypyruvate + Glycine. Reaction R00588. No gene is listed for this step.
(8) Hydroxypyruvate => D-Glycerate. D-Glycerate + NAD+ <=> Hydroxypyruvate + NADH + H+ (R01388, EC 1.1.1.81). Catalysed by glyoxylate/hydroxypyruvate reductase: 107164480, 107164484. Alternatively: D-Glycerate + NADP+ <=> Hydroxypyruvate + NADPH + H+ (R01392, EC 1.1.1.79, 1.1.1.81). Catalysed by glyoxylate/hydroxypyruvate reductase: 107164480, 107164484.
(9) D-Glycerate => 3-Phospho-D-glycerate. Reaction R01514. No gene is listed for this step.
(10) From the product of step 7: Glycine => Ammonia. Glycine + Tetrahydrofolate + NAD+ <=> 5,10-Methylenetetrahydrofolate + Ammonia + CO2 + NADH + H+ (R01221, EC 1.4.1.27). Catalysed by glycine cleavage system P protein (glycine dehydrogenase): 107167863; dihydrolipoyl dehydrogenase: 107173577; glycine cleavage system T protein (aminomethyltransferase): 107168632; glycine cleavage system H protein: ppl (107163355).

[Glyoxylate cycle (module M00012, partly present)]
(1) Acetyl-CoA + Oxaloacetate <=> Citrate. Citrate + CoA <=> Acetyl-CoA + H2O + Oxaloacetate (R00351, EC 2.3.3.1). Catalysed by citrate synthase: kdn (107163314).
(2) Citrate <=> cis-Aconitate. Citrate <=> cis-Aconitate + H2O (R01325, EC 4.2.1.3). Catalysed by aconitate hydratase: 107161881, 107161934, 107169247.
(3) cis-Aconitate <=> Isocitrate. Isocitrate <=> cis-Aconitate + H2O (R01900, EC 4.2.1.3). Catalysed by aconitate hydratase: 107161881, 107161934, 107169247.
(4) Isocitrate => Glyoxylate. Reaction R00479. No gene is listed for this step.
(5) Acetyl-CoA + Glyoxylate => (S)-Malate. Reaction R00472 or R00473 then R10612. No gene is listed for this step.
(6) (S)-Malate <=> Oxaloacetate. (S)-Malate + NAD+ <=> Oxaloacetate + NADH + H+ (R00342, EC 1.1.1.37). Catalysed by malate dehydrogenase: Mdh1 (107170335); malate dehydrogenase: Mdh2 (107161319).

[Further reactions]
  Acetyl-CoA => Acetoacetyl-CoA. 2 Acetyl-CoA <=> CoA + Acetoacetyl-CoA (R00238, EC 2.3.1.9). Catalysed by acetyl-CoA C-acetyltransferase: Acat1 (107164291), Acat2 (107173595).
  Glycolate <=> Glyoxylate. Glycolate + NADP+ <=> Glyoxylate + NADPH + H+ (R00465, EC 1.1.1.79). Catalysed by glyoxylate/hydroxypyruvate reductase: 107164480, 107164484.
  L-Glutamate => L-Glutamine. ATP + L-Glutamate + Ammonia <=> ADP + Orthophosphate + L-Glutamine (R00253, EC 6.3.1.2). Catalysed by glutamine synthetase: Gs2 (107162256).
  Hydroxypyruvate <=> 2-Hydroxy-3-oxopropanoate (R01394, EC 5.3.1.22). Catalysed by hydroxypyruvate isomerase: Gip (107163941).
  D-Glycerate => 2-Phospho-D-glycerate. D-Glycerate + ATP <=> 2-Phospho-D-glycerate + ADP (R08572, EC 2.7.1.165). Catalysed by glycerate 2-kinase: 107171079.
  Acetate => Acetyl-CoA. ATP + Acetate + CoA <=> AMP + Diphosphate + Acetyl-CoA (R00235, EC 6.2.1.1). Catalysed by acetyl-CoA synthetase: AcCoAS (107172027).
  4-Hydroxy-2-oxoglutarate <=> Pyruvate + Glyoxylate (R00470, EC 4.1.3.16). Catalysed by 4-hydroxy-2-oxoglutarate aldolase: 107163989.
  N-Formylderivatives => Formate. L-Formylkynurenine + H2O <=> Formate + L-Kynurenine (R01959, EC 3.5.1.9). Catalysed by arylformamidase: KFase (107167870).

[Modules complete in this genome]
  Glycine cleavage system (M00621)
